One subsystem of AGORA2 Edwardsiella tarda EIB202, a genome-scale metabolic model of Edwardsiella tarda EIB202, version 2.01: 8 reactions and 13 genes.

1. Aminobutyraldehyde Dehydrogenase, EC 1.2.1.-, 1.2.1.19, 1.2.1.3
   4-Aminobutanal + Water + Nicotinamide adenine dinucleotide -> 4-Aminobutanoate + 2 proton + Nicotinamide adenine dinucleotide - reduced  (cytosol)
   Genes: gapA [WP_012848336.1] or (L1P05_RS11525 [WP_012849245.1] or asd [WP_012850141.1] or ETAE_RS15620)

2. 4-Aminobutyraldehyde:nad[c]+ oxidoreductase, EC 1.2.1.3
   4-Aminobutanal + Water + Nicotinamide adenine dinucleotide phosphate <-> 4-Aminobutanoate + 2 proton + Nicotinamide adenine dinucleotide phosphate - reduced  (cytosol)
   Genes: gapA [WP_012848336.1]

3. Aspartate 1-Decarboxylase, EC 4.1.1.11, 4.1.1.15
   L-aspartate + proton -> beta-alanine + Carbon dioxide  (cytosol)
   Genes: 498217.4.641.peg

4. beta-Alanyl-N(pai)-methyl-L-histidine hydrolase
   Anserine + Water <-> 3-Methylhistidine + beta-alanine  (cytosol)
   Genes: pepQ [WP_012847039.1]

5. N-(D-1-carboxyethyl)-beta-alanine:NAD+ oxidoreductase(beta-alanine-forming)
   beta-Alanopine + Water + Nicotinamide adenine dinucleotide <-> beta-alanine + proton + Nicotinamide adenine dinucleotide - reduced + Pyruvate  (cytosol)
   Genes: ETAE_RS02885 or folA [WP_012847468.1]

6. N-Acetyl-beta-alanine amidohydrolase
   Water + N-Acetyl-beta-alanine <-> Acetate + beta-alanine  (cytosol)
   Genes: nagA [WP_012849358.1] or ETAE_RS12155 or nagA [WP_012849445.1] or ETAE_RS11705

7. beta-Alanyl-CoA cmmonia-lyase
   beta-Alanyl-CoA <-> proton + Ammonium + acryloyl-CoA(4-)  (cytosol)
   Genes: ETAE_RS16265 or argH [WP_012850273.1]

8. Beta-Aminopropion Aldehyde:NAD+ Oxidoreductase
   beta-Aminopropion aldehyde + Water + Nicotinamide adenine dinucleotide -> beta-alanine + 2 proton + Nicotinamide adenine dinucleotide - reduced  (cytosol)
   Genes: gapA [WP_012848336.1]

Subsystem: Beta-alanine metabolism